Organism: Naumannella cuiyingiana. Proteins placed by automatic annotation (unreviewed entries).

Member: cytochrome-c oxidase (EC 7.1.1.9). Genes: GGQ54_002587 (A0A7Z0DAX7)
  4 Fe(II)-[cytochrome c] + O2 + 8 H(+)(in) = 4 Fe(III)-[cytochrome c] + 2 H2O + 4 H(+)(out) [RHEA:11436]

Pathway: oxidative phosphorylation (energy metabolism) in Naumannella cuiyingiana.
